A KEGG organism pathway
Organism: Cricetulus griseus (Chinese hamster) (Eukaryotes > Animals > Mammals > Rodents)
Projected from a reference pathway through KEGG orthologs, so not all of it need apply to this organism.

Interactions and regulation (reference wiring, genes placed by orthology):
  ATP is linked to Rhoa/100757042 [RHOA] (relation type not given).
  Rhoa/100757042 [RHOA] indirectly activates Cfl2/Cfl1.
  Potassium cation is linked to the complex of 100759171 [CASP1] + Nlrp3 + 100757158 [PYCARD] (relation type not given).
  The complex of 100759171 [CASP1] + Nlrp3 + 100757158 [PYCARD] activates Il1b.
  3',5'-Cyclic AMP is linked to Mapk14 group (Mapk14, Mapk12, Mapk11, Mapk13) and Mapk3/Mapk1 (relation type not given).
  Mapk14 group activates Fos/113834001 [JUN] by phosphorylation.
  Mapk3/Mapk1 activates Fos/113834001 [JUN] by phosphorylation.
  Serping1 inhibits the complex of C1r + C1s + C1qa/C1qb/C1qc.
  The complex of C1r + C1s + C1qa/C1qb/C1qc activates the complex of C4a + C2.
  The complex of C4a + C2 indirectly activates C3 and 100753880 [C5].
  C4bpa/C4bpb/100772422 [C4BPA] inhibits C4a.
  Irf1 induces expression of Il12a/Il12b.
  Irf8 induces expression of Il12a/Il12b.
  Tlr4 activates the complex of Myd88 + Tirap and Ticam2.
  Tlr4 indirectly activates Mapk3/Mapk1 and Gnai2/Gnai1/Gnai3 by phosphorylation.
  Ticam2 activates Ticam1.
  Ticam1 indirectly activates Irf3.
  Gnai2/Gnai1/Gnai3 indirectly activates Mapk14 group, Mapk9/Mapk8/100754361 [JNK] and Mapk3/Mapk1 by phosphorylation.
  Mapk9/Mapk8/100754361 [JNK] activates Fos/113834001 [JUN] by phosphorylation.
  Myd88 activates the complex of Irak1 + Irak4.
  The complex of Irak1 + Irak4 activates Traf6.
  Traf6 indirectly activates Mapk14 group and Mapk9/Mapk8/100754361 [JNK] by phosphorylation.
  Traf6 indirectly activates Nfkb1/Rela.
  Nod1 indirectly activates Il1a/Il1b.
  Il1a/Il1b indirectly activates Nos2.

Genes:
  C1r (100768476): complement C1r subcomponent [K01330; EC 3.4.21.41]
  C1s (100759777): complement C1s subcomponent [K01331; EC 3.4.21.42]
  C2 (100759069): complement C2 isoform X2 [K01332; EC 3.4.21.43]
  100759171: caspase-1 isoform X1 [K01370; EC 3.4.22.36]
  100751814: calmodulin-like isoform X2 [K02183]
  Calml4 (100757500): LOW QUALITY PROTEIN: calmodulin-like protein 4 [K02183]
  Calm3 (100762749): calmodulin-3 isoform X2 [K02183]
  Calm2 (100765281): calmodulin-2 isoform X2 [K02183]
  Calml3 (100766751): calmodulin-like protein 3 [K02183]
  Calml5 (100767046): calmodulin-like protein 5 isoform X1 [K02183]
  Calm1 (100771772): calmodulin-1 isoform X2 [K02183]
  Casp3 (100689061): caspase-3 [K02187; EC 3.4.22.56]
  Nfkb1 (100770607): nuclear factor NF-kappa-B p105 subunit isoform X3 [K02580]
  Tnf (100764780): tumor necrosis factor isoform X1 [K03156]
  Traf6 (100753700): TNF receptor-associated factor 6 [K03175; EC 2.3.2.27]
  C1qa (100766409): complement C1q subcomponent subunit A [K03986]
  C1qb (100766700): complement C1q subcomponent subunit B [K03987]
  C1qc (100769576): complement C1q subcomponent subunit C [K03988]
  C4a (100767983): complement C4-A isoform X2 [K03989]
  C3 (100763958): complement C3 [K03990]
  100753880: complement C5 isoform X3 [K03994]
  Serping1 (100756452): plasma protease C1 inhibitor isoform X2 [K04001]
  100772422: LOW QUALITY PROTEIN: zona pellucida sperm-binding protein 3 receptor-like [K04002]
  C4bpa (100772713): C4b-binding protein alpha chain isoform X2 [K04002]
  C4bpb (100773000): C4b-binding protein beta chain [K04003]
  Mapk3 (100753149): mitogen-activated protein kinase 3 isoform X2 [K04371; EC 2.7.11.24]
  Mapk1 (100759514): mitogen-activated protein kinase 1 isoform X2 [K04371; EC 2.7.11.24]
  Fos (100689418): proto-oncogene c-Fos [K04379]
  Il1a (100769260): interleukin-1 alpha [K04383]
  Cd14 (100757057): monocyte differentiation antigen CD14 [K04391]
  Casp7 (100766857): caspase-7 isoform X1 [K04397; EC 3.4.22.60]
  100754361: mitogen-activated protein kinase 10 isoform X5 [K04440; EC 2.7.11.24]
  Mapk9 (100764964): mitogen-activated protein kinase 9 isoform X1 [K04440; EC 2.7.11.24]
  Mapk8 (100771734): mitogen-activated protein kinase 8 isoform X1 [K04440; EC 2.7.11.24]
  Mapk14 (100689104): mitogen-activated protein kinase 14 isoform X3 [K04441; EC 2.7.11.24]
  Mapk12 (100754042): mitogen-activated protein kinase 12 isoform X1 [K04441; EC 2.7.11.24]
  Mapk11 (100759172): mitogen-activated protein kinase 11 isoform X2 [K04441; EC 2.7.11.24]
  Mapk13 (100763519): mitogen-activated protein kinase 13 isoform X2 [K04441; EC 2.7.11.24]
  113834001: transcription factor AP-1 [K04448]
  100757042: transforming protein RhoA isoform X1 [K04513]
  Rhoa (100762797): transforming protein RhoA [K04513]
  Il1b (100775079): interleukin-1 beta [K04519]
  Gnai2 (100689068): guanine nucleotide-binding protein G(i) subunit alpha-2 [K04630]
  Gnai1 (100689070): guanine nucleotide-binding protein G(i) subunit alpha-1 [K04630]
  Gnai3 (100689072): guanine nucleotide-binding protein G(i) subunit alpha [K04630]
  Myd88 (100775060): myeloid differentiation primary response protein MyD88 [K04729]
  Irak1 (100773909): interleukin-1 receptor-associated kinase 1 isoform X6 [K04730; EC 2.7.11.1]
  Irak4 (100751891): interleukin-1 receptor-associated kinase 4 isoform X1 [K04733; EC 2.7.11.1]
  Rela (100763542): transcription factor p65 isoform X4 [K04735]
  Ly96 (100689342): lymphocyte antigen 96 precursor [K05400]
  Tirap (100757985): toll/interleukin-1 receptor domain-containing adapter protein isoform X1 [K05403]
  Il6 (100689186): interleukin-6 [K05405]
  Il12a (100760602): interleukin-12 subunit alpha [K05406]
  Ticam2 (100758290): TIR domain-containing adapter molecule 2 [K05409]
  Irf3 (100765676): interferon regulatory factor 3 isoform X1 [K05411]
  Il12b (100764758): interleukin-12 subunit beta [K05425]
  Il23a (100765061): interleukin-23 subunit alpha [K05426]
  Il10 (100759320): interleukin-10 isoform X1 [K05443]
  100759933: C-X-C motif chemokine 5 [K05506]
  Itgb1 (100763033): integrin beta-1 isoform X2 [K05719]
  Cfl2 (100757641): cofilin-2 isoform X2 [K05765]
  Cfl1 (100760435): cofilin-1 [K05765]
  Ticam1 (100769672): TIR domain-containing adapter molecule 1 [K05842]
  Itgam (100758889): integrin alpha-M isoform X2 [K06461]
  Itgb2 (100756135): integrin beta-2 [K06464]
  Itga5 (100768174): integrin alpha-5 isoform X2 [K06484]
  Nod1 (100758777): nucleotide-binding oligomerization domain-containing protein 1 isoform X1 [K08727]
  Irf1 (100756092): interferon regulatory factor 1 isoform X2 [K09444]
  100757798: pulmonary surfactant-associated protein A [K10067]
  Irf8 (100770390): interferon regulatory factor 8 [K10155]
  Tlr4 (100689329): toll-like receptor 4 precursor [K10160]
  100757158: apoptosis-associated speck-like protein containing a CARD isoform X1 [K12799]
  Nlrp3 (100759809): NACHT, LRR and PYD domains-containing protein 3 isoform X2 [K12800]
  Nos2 (100760062): nitric oxide synthase, inducible isoform X2 [K13241; EC 1.14.13.39]

Name of this pathway: Pertussis - Cricetulus griseus (Chinese hamster)
KEGG pathway cge05133
Class: Human Diseases > Infectious disease: bacterial

Pertussis, also known as whooping cough, is an acute respiratory infectious disease caused by a bacteria called Bordetella Pertussis. The characteristic symptoms are paroxysmal cough, inspiratory wheezing and post-tussive vomiting. Following the inhalation of respiratory secretions from an infected individual, bacteria enter the upper respiratory tract and adhere to epithelial cells. Several adhesion factors have been implicated: the filamentous hemagglutinin (FHA), fimbriae, and pertactin (Prn). Pertussis toxin (Ptx) and adenylate cyclase toxin (ACT) have been identified so far as major protein toxins of B. pertussis. PTX is a hexameric AB5-type exotoxin. Catalytic A subunit catalyzes the ADP-ribosylation of the Gi subunits of the heterotrimeric G protein, then inhibits multiple downstream pathways. ACT is able to penetrate the cytoplasmic membrane of host cells and becomes activated through the cleavage and the binding of calmodulin (CaM). Activated ACT converts ATP to cyclic AMP and subverts cellular signaling pathways.
